# RNA biosynthesis > transcriptional regulation > C2C2 transcription factor superfamily > transcription factor (BBX-CO)

Organism: Secale cereale
Source: MapMan bin assignment (PLAZA 5.0)

Genes assigned to this bin (16):
- GWHGASIY018756
- GWHGASIY018367
- GWHGASIY039503
- GWHGASIY039016
- GWHGASIY032808
- GWHGASIY009622
- GWHGASIY006656
- GWHGASIY033017
- GWHGASIY031202
- GWHGASIY032121
- GWHGASIY020665
- GWHGASIY033057
- GWHGASIY009625
- GWHGASIY033055
- GWHGASIY040621
- GWHGASIY019692

Identifier: 15.5.1.2
Parent bin: RNA biosynthesis > transcriptional regulation > C2C2 transcription factor superfamily
